Organism: Manihot esculenta
Source: MapMan bin assignment (MapMan store resource 540)

Genes assigned to this bin (1):
- LOC110626451 (DNA repair protein RadA)

MapMan bin: Cell division > DNA replication > organelle machinery > genome stability maintenance > RecA-activity effector (RadA)
Identifier: 13.1.6.8.4
Parent bin: Cell division > DNA replication > organelle machinery > genome stability maintenance
